# Inositol phosphate metabolism - Acidithiobacillus ferrooxidans ATCC 53993
KEGG pathway afe00562
Organism: Acidithiobacillus ferrooxidans ATCC 53993 (Prokaryotes > Bacteria > other Pseudomonadota > Acidithiobacillus)
Projected from a reference pathway through KEGG orthologs, so not all of it need apply to this organism.
Class: Metabolism > Carbohydrate metabolism

## Reactions
- 1D-myo-Inositol 3-phosphate => myo-Inositol. 1D-myo-Inositol 3-phosphate + H2O <=> myo-Inositol + Orthophosphate (R01187, EC 3.1.3.25). Catalysed by myo-inositol-1(or 4)-monophosphatase: Lferr_0818, Lferr_2855.
- Inositol 1-phosphate => myo-Inositol. Inositol 1-phosphate + H2O <=> myo-Inositol + Orthophosphate (R01185, EC 3.1.3.25). Catalysed by myo-inositol-1(or 4)-monophosphatase: Lferr_0818, Lferr_2855.
- Glycerone phosphate => D-Glyceraldehyde 3-phosphate. D-Glyceraldehyde 3-phosphate <=> Glycerone phosphate (R01015, EC 5.3.1.1). Catalysed by triosephosphate isomerase (TIM): Lferr_2259.
- myo-Inositol 4-phosphate => myo-Inositol. myo-Inositol 4-phosphate + H2O <=> myo-Inositol + Orthophosphate (R01186, EC 3.1.3.25). Catalysed by myo-inositol-1(or 4)-monophosphatase: Lferr_0818, Lferr_2855.
